# Cul3
Organism: Rattus norvegicus (translated from human by orthology)
Identifier: A0A8I6ASL8

Regulation collected from pathway and interaction resources:
A0A0G2K3W8 activates Cul3 [BioGRID, HINT, IntAct, Lit-BM-17, SIGNOR, SignaLink3; PMID 28216678, 19256485, 19261606, 21577200, 22632832, 30244836, 33961781, 21988832, 35512704, 16524876, 22013077, 22911784, 25011449, 25278611, 34599168, 15897469, 23331499]
A0A8I5ZVM9 activates Cul3 [BioGRID, HINT, HuRI, InnateDB, IntAct, NRF2ome, SIGNOR; PMID 20534351, 24896564, 26219975, 26757824, 30273379, 32341456, 15601839, 17439941, 18251510, 20599909, 23727018, 30383469, 35088844, 37156295, 32296183, 15282312, 15983046]
A0A0G2K4X8 acts on Cul3 [NRF2ome; PMID 9663463]
Creb1 (Cyclic AMP-responsive element-binding protein 1) activates Cul3 [SPIKE; PMID 20864035]
Gan activates Cul3 [SIGNOR; PMID 18680552]
A0A0G2JSI8 regulates transcription of Cul3 [HTRIdb; PMID 20610535]
A6ILF7 induces transcription of Cul3 [NTNU.Curated; PMID 22378194]
Foxp3 regulates transcription of Cul3 [HTRIdb; PMID 20554955]
Binding partners, no direction known: A0A8I6A1Q5 [BioGRID, HINT; PMID 24747150, 18573101, 26334369, 28963344, 38625940]; A0A8I6A5Z4 [BioGRID, HINT, IntAct, Lit-BM-17; PMID 23573258, 25250572, 30819806, 23665031, 25502805, 26286618, 33961781, 34878901, 35563538, 31515488, 32296183, 23387299, 23453970, 23576762, 23838290, 26100637]; A0A8I6AAB1 [BioGRID, HINT, IntAct, Lit-BM-17; PMID 31652307, 30190310, 34591642, 21988832, 21145461]; A6HFV3 [BioGRID, HINT, SPIKE; PMID 21237243, 20081843, 25974686]; A6HJ36 [BioGRID, HINT, Lit-BM-17; PMID 23349464, 33961781, 21145461]; A6HM17 [HINT, InnateDB; PMID 30190310, 33961781, 34591642, 21145461]; A6IN41 [HINT, InnateDB, Lit-BM-17; PMID 19256485, 19261606, 30190310, 33961781, 34591642, 37207277, 21145461, 19295130, 25011449]; A6IRS3 [HINT, IntAct; PMID 18775313, 22466964]; A6JKT8 [HINT, Lit-BM-17; PMID 18835386, 33961781, 21145461, 23040068, 26100637]; A6K0B5 [HINT, HuRI, IntAct; PMID 25974686, 26334369, 27152988, 33961781, 25416956, 32296183]; A6K117 [HINT, InnateDB; PMID 33961781, 34591642, 38332366, 21145461]; A6K6Q0 [HINT, HuRI, IntAct; PMID 26334369, 33961781, 25416956, 32296183]; A6KA51 [HINT, InnateDB; PMID 30190310, 33961781, 34591642, 21145461]; Abtb2 [BioGRID, HPRD; PMID 36936774, 18429817, 18459963]; App [HINT, InnateDB; PMID 21244100, 21832049]; Btbd1 [HINT, HuRI, InnateDB, IntAct; PMID 17543862, 33961781, 34591642, 37207277, 21145461, 32296183]; Btbd10 [HINT, IntAct, Lit-BM-17; PMID 33961781, 34591642, 21988832, 21145461]; Btbd2 [HINT, HuRI, InnateDB, IntAct; PMID 17543862, 34591642, 21145461, 32296183]; Cand1 [HINT, HPRD, InnateDB, IntAct, SPIKE; PMID 12609982, 26286618, 34591642, 38332366, 17145710]; Ccne1 [HPRD, Lit-BM-17; PMID 10500095, 17192413, 27477274]; Cops5 [BioGRID, HINT, InnateDB, IntAct; PMID 29897280, 19615732, 32047038, 33961781, 37207277, 38332366, 21145461]; Cops6 [HINT, InnateDB; PMID 19615732, 33961781, 37207277, 21145461]; Cul3 [HINT, InnateDB, Lit-BM-17; PMID 17192413, 17254749, 19617556, 22911784, 26286618, 35563538, 38332366, 21145461, 22709582, 26100637]; Dcun1d1 [HINT, InnateDB; PMID 18826954, 19617556, 23201271, 25349211, 26906416, 33961781, 21145461]; Eloc [InnateDB, Lit-BM-17; PMID 21145461, 21988832]; Eloc-ps4 [InnateDB, Lit-BM-17; PMID 21145461, 21988832]; Gmcl1 [HuRI, IntAct; PMID 31515488, 32296183]; Gps1 [HINT, HPRD; PMID 27029275, 33961781, 34591642, 37207277, 11337588]; Hsp90ab1 [HINT, IntAct, Lit-BM-17; PMID 37207277, 22939624, 21145461]; Kbtbd7 [HINT, InnateDB, IntAct; PMID 20562859, 30190310, 33961781, 34591642, 21145461, 25684205]
Binding partners, no direction known: Kbtbd8 [HINT, IntAct; PMID 26399832, 30190310]; Kctd2 [HINT, Lit-BM-17; PMID 28060381, 30190310, 21145461]; Kctd7 [BioGRID, HuRI, IntAct; PMID 22748208, 30295347, 32296183, 38225382]; Klhl12 [HINT, HPRD, HuRI, InnateDB, IntAct; PMID 17543862, 27716508, 30190310, 34591642, 35120648, 18303015, 21145461, 25416956, 32296183]; Klhl13 [HINT, InnateDB, IntAct; PMID 17543862, 21145461, 30190310, 34591642]; Klhl18 [BioGRID, HINT; PMID 33292627, 33961781, 34591642]; Klhl2 [HINT, IntAct; PMID 30190310, 33961781, 34591642, 25416956, 31515488]; Klhl20 [HINT, IntAct; PMID 20389280, 22632832, 24768539, 25619834, 30190310, 33961781, 34591642]; Klhl22 [HINT, InnateDB, IntAct; PMID 17543862, 30190310, 33961781, 34591642, 37788672, 38710693, 21145461]; Klhl24 [HINT, InnateDB; PMID 30190310, 33961781, 34591642, 21145461]; Klhl25 [BioGRID, HINT; PMID 22578813, 30190310, 33961781, 34591642]; Klhl36 [HINT, InnateDB; PMID 33961781, 34591642, 21145461]; Klhl7 [HINT, IntAct; PMID 21828050, 30190310, 33961781, 34591642]; Klhl8 [HINT, InnateDB, IntAct; PMID 30190310, 33961781, 34591642, 21145461]; Map1lc3a [SPIKE; PMID 20562859]; Map1lc3b [SPIKE; PMID 20562859]; Map1lc3b2 [SPIKE; PMID 20562859]; Nedd8 [HINT, HPRD, InnateDB, Lit-BM-17; PMID 10597293, 17192413, 33961781, 34591642, 38332366, 10500095, 16620772, 21145461, 16503656, 18274552]; Rbx1 [HINT, HPRD, IntAct, NRF2ome; PMID 17543862, 19250909, 19256485, 19617556, 25278611, 25619834, 29958295, 34591642, 34878901, 37788672, 38332366, 38710693, 11311237, 10230406, 15572695]; Rhobtb2 [HINT, Lit-BM-17; PMID 15107402, 18835386, 34591642, 21145461]; Shkbp1 [HINT, HuRI, IntAct, Lit-BM-17; PMID 28963344, 34591642, 21988832, 32296183, 21145461]